Organism: Lotus japonicus
Source: MapMan bin assignment (PLAZA 5.0)

Genes assigned to this bin (1):
- Lj2g0025619

MapMan bin: Coenzyme metabolism > tetrahydrofolate metabolism > pterin biosynthesis > Nudix-type hydrolase
Identifier: 7.5.2.2
Parent bin: Coenzyme metabolism > tetrahydrofolate metabolism > pterin biosynthesis
